D-alanine biosynthesis in Stappia taiwanensis

Class: Amino-acid biosynthesis. Proteins placed by automatic annotation (unreviewed entries).

Sub-pathway: D-alanine from L-alanine
Step 1 of 1: alanine racemase (EC 5.1.1.1). Genes: alr (H1W37_18695, A0A838XTF8)
  L-alanine = D-alanine [RHEA:20249]
